Organism: Paenibacillus antri. Proteins placed by automatic annotation (unreviewed entries).

Sub-pathway: ppGpp from GTP
Step 1 of 2: GTP diphosphokinase (EC 2.7.6.5). Genes: FE782_04690 (A0A5R9GAU2)
  GTP + ATP = guanosine 3'-diphosphate 5'-triphosphate + AMP [RHEA:22088]

Not placed at a step:
Other members. Genes: FE782_24440 (A0A5R9G901), FE782_02480 (A0A5R9GCM9), FE782_01950 (A0A5R9GLU6)

Pathway: ppGpp biosynthesis (purine metabolism) in Paenibacillus antri.
